sphingolipid biosynthesis (plants)

Organism: Coccomyxa subellipsoidea C-169
Source: CsubellipsoideaCyc 1.0 (computationally predicted pathway/genome database)

Steps:
1. H+ + L-serine + palmitoyl-CoA => CO2 + 3-dehydrosphinganine + coenzyme A (EC 2.3.1.50; SERINE-C-PALMITOYLTRANSFERASE-RXN)
   enzyme: serine palmitoyltransferase, encoded by 17160, 53835; evidence: computational
2. 3-dehydrosphinganine + NADPH + H+ => D-erythro-sphinganine + NADP+ (EC 1.1.1.102; 3-DEHYDROSPHINGANINE-REDUCTASE-RXN)
   enzyme: 3-ketodihydrosphingosine reductase, encoded by 37652, 57609; evidence: computational
3. D-erythro-sphinganine + a long-chain fatty acyl-CoA => a dihydroceramide + coenzyme A + H+ (EC 2.3.1; RXN-7792)
   no enzyme is linked to this step in the database
4. a dihydroceramide + a sterol 3-glucoside => a β-D-glucosyl-N-acylsphinganine + a sterol (EC 2.4.1; RXN-7801)
   no enzyme is linked to this step in the database
5. UDP-α-D-glucose + a dihydroceramide => a β-D-glucosyl-N-acylsphinganine + UDP + H+ (EC 2.4.1.80; RXN-7793)
   enzyme: glucosylceramide synthase, encoded by 58985; evidence: computational
   follows step 3
6. a β-D-glucosyl-N-acylsphinganine + oxygen + 2 ferrocytochrome b5 + 2 H+ => a β-D-glucosyl-N-acylsphingosine + 2 ferricytochrome b5 + 2 H2O (EC 1.14.19.17; RXN-11341)
   enzyme: D-glucosyl-N-acylsphinganine 4-desaturase, encoded by 12493; evidence: computational
   follows step 4
7. a dihydroceramide + oxygen + 2 ferrocytochrome b5 + 2 H+ => a phytoceramide + H2O + 2 ferricytochrome b5 (EC 1.14.18.5; RXN-14250)
   no enzyme is linked to this step in the database
   follows step 3
8. a phytoceramide + oxygen + 2 ferrocytochrome b5 + 2 H+ => an (8E)-4-hydroxysphing-8-enine ceramide + 2 ferricytochrome b5 + 2 H2O (EC 1.14.19.29; RXN-7798)
   enzyme: ceramide II desaturase, encoded by 47604; evidence: computational
9. a dihydroceramide + ATP => a dihydroceramide 1-phosphate + ADP + H+ (EC 2.7.1.138; RXN-7799)
   no enzyme is linked to this step in the database
   follows step 3
10. a dihydroceramide + oxygen + 2 ferrocytochrome b5 + 2 H+ => a (2'R)-2'-hydroxydihydroceramide + 2 ferricytochrome b5 + H2O (EC 1.14.18.7; RXN-7796)
   enzyme: sphingolipid very long chain fatty acid α-hydroxylase, encoded by 39420; evidence: computational
   follows step 3
11. a 1-phosphatidyl-1D-myo-inositol + a dihydroceramide => an inositol phosphodihydroceramide + a 1,2-diacyl-sn-glycerol (EC 2.7.1; RXN-7795)
   enzyme: inositolphosphorylceramide synthase, encoded by 11455; evidence: computational
   follows step 3
12. D-erythro-sphinganine + ATP => H+ + sphinganine 1-phosphate + ADP (EC 2.7.1.91; SPHINGANINE-KINASE-RXN)
   no enzyme is linked to this step in the database
   follows step 2
13. D-erythro-sphinganine + oxygen + 2 ferrocytochrome b5 + 2 H+ => phytosphingosine + H2O + 2 ferricytochrome b5 (EC 1.14.18.5; RXN3O-1380)
   no enzyme is linked to this step in the database
   follows step 2

Genes (9): 17160, 53835, 37652, 57609, 58985, 12493, 47604, 39420, 11455

Identifier: PWY-5129
Synonyms: ceramide biosynthesis (plants)
Pathway class: Sphingolipid Biosynthesis
Evidence: computational

Summary:
Supporting evidence for this pathway in Coccomyxa subellipsoidea C-169: This pathway is on the list of Common Viridiplantae Pathways, which includes pathways that are thought to be present in all or most Viridiplantae species including algae. 

Summary from MetaCyc:

General Background

Sphingolipids are ubiquitous components of eukaryotic cells. They are composed of a long-chain base (amino alcohol), an amide linked fatty acyl chain, and a polar head. The predominant long-chain bases in plants are C18 amino alcohols, with sphinganine, 4-hydroxysphinganine, and 4-hydroxy-8-sphingenine being the prevalent long-chain bases. Whilst, the prevalent long-chain bases of many mammalian sphingolipids, sphingosine (4-sphingenine), is found only in trace amounts in plants. The predominant fatty acyl chains in plants are alpha-hydroxy fatty acids, with saturated C22 to C26 hydroxy fatty acyl chains, especially 2-hydroxylignoceric acid, are the most common ones. Ceramide (without a polar head group), glucosylceramide, and derivatives of inositolphosphorylceramide are the predominant plant sphingolipids. Sphingomyelin, which has phosphocholine as the polar head group and is the major phosphosphingolipid in animals, has not been detected in plants. On the other hand, yeast contains exclusively inositolphosphorylceramides.

Species- and tissue-specific diversity of the long-chain base and fatty acyl chain exists in plant glucosylceramides. In general, seed glucosylceramides are enriched with dihydroxy long-chain bases and C16 to C20 saturated hydroxy fatty acids. In contrast, leaves are enriched with trihydroxy long-chain bases and very long-chain (C20 to C26) saturated and monoenoic hydroxy fatty acids. Monoenoic hydroxyl fatty acids are predominantly found in glucosylceramides from cold hardy crops and Arabidopsis.

It is estimated that sphingolipids account for up to 10% of total lipids in plants. Glucosylceramide is the major sphingolipid. It is a significant lipid component of the plant cell plasma and tonoplast. While our knowledge of sphingolipid functions are mainly learned from studies in mammals and yeast, plant sphingolipids are thought to serve as membrane structural components and signal molecules.

About This Pathway

Two mechanisms were shown for ceramide formation via condensation of a fatty acyl group with the amino group of a long chain base. One utilizes acyl-CoAs and is catalyzed by sphinganine N-acyltransferase, the other uses free fatty acids by ceramide synthase. The sphinganine N-acyltransferase route is most likely the major route in plants. The relative activity of sphinganine N-acyltransferase using acyl-CoA of varying chain length from 16 to 24 carbons parallel the distribution of fatty acyl chains in glucosylceramides from different plant sources. It suggests that sphinganine N-acyltransferase plays a key role in determining the respective acyl chain composition of naturally occurring plant glucosylceramides.

Although hydroxylation of the long chain base can occur with free sphinganine, hydroxylation and desaturation of long chain bases, as well as alpha-hydroxylation of fatty acyl chains, occur primarily after the formation of ceramides.
